# Protein biosynthesis > ribosome biogenesis > large ribosomal subunit (LSU) > LSU processome > pre-60S ribosomal subunit nuclear assembly > assembly factor (SSF1)

Organism: Eucalyptus grandis
Source: MapMan bin assignment (PLAZA 5.0)

Genes assigned to this bin (1):
- LOC104426765 (peter Pan-like protein)

Identifier: 17.1.2.2.1.1
Parent bin: Protein biosynthesis > ribosome biogenesis > large ribosomal subunit (LSU) > LSU processome > pre-60S ribosomal subunit nuclear assembly
